Organism: Rattus norvegicus

Inferred computationally, by protein orthology, from the curated human pathway; names of forms and residue numbers follow that pathway's proteins.

Steps in order:

1. CK2 phosphorylates condensin I subunits
Reaction: 4 ATP + Condensin I → CK2 Phosphorylated Condensin I + 4 ADP
Location: cytosol
Catalysed by: Casein kinase II, protein serine/threonine kinase activity (EC 2.7.11.-)
Where:
  Condensin I = complex of NCAPH, NCAPD2, SMC4, NCAPG, SMC2
  CK2 Phosphorylated Condensin I = complex of p-S-NCAPD2, phospho-Ncapg, p-S-SMC4, phospho-Ncaph, SMC2
  p-S-NCAPD2: with O-phospho-L-serine
  phospho-Ncapg: with O-phospho-L-serine
  p-S-SMC4: with O-phospho-L-serine
  phospho-Ncaph: with O-phospho-L-serine at 570
  Casein kinase II = complex of 2 CSNK2(A1:A1/A1:A2/A2:A2), 2 CSNK2B
  CSNK2(A1:A1/A1:A2/A2:A2) = any of CSNK2A1 dimer, CSNK2A2 dimer, CSNK2A1:CSNK2A2
  CSNK2A1 dimer = complex of 2 Csnk2a1
  CSNK2A2 dimer = complex of 2 Csnk2a2
  CSNK2A1:CSNK2A2 = complex of Csnk2a2, Csnk2a1
Evidence (PubMed): 17066080, 14607834
Leads to: step 2

2. Dephosphorylation of CK2-modified condensin I
Reaction: CK2 Phosphorylated Condensin I + 4 H2O → Condensin I + 6 Pi
Location: cytosol
Catalysed by: Unknown Phosphatase, phosphoprotein phosphatase activity (EC 3.1.3.55)
Evidence (PubMed): 17066080

Genes (8): Csnk2a1, Csnk2a2, Csnk2b, Ncapd2, Ncapg, Ncaph, Smc2, Smc4

These steps make up the pathway: Condensation of Prometaphase Chromosomes
Reactome R-RNO-2514853; GO: mitotic chromosome condensation (GO:0007076)

Parent pathway: Mitotic Prometaphase

Evidence (PubMed): 19915589, 19608861, 9774278, 17066080, 17525332, 11136719, 18977199, 9288743, 9160743, 14607834, 7954811, 17356064, 19481522, 20703077, 15146063, 15572404